Sulfate assimilation in Anabarilius grahami

Class: Sulfur metabolism. Proteins placed by automatic annotation (unreviewed entries).

Member: multiple inositol-polyphosphate phosphatase (EC 3.1.3.62); 3-phytase (EC 3.1.3.8); 2,3-bisphosphoglycerate 3-phosphatase (EC 3.1.3.80); 4-phytase (EC 3.1.3.26). Genes: DPX16_22782 (A0A3N0YQJ0)
  1D-myo-inositol hexakisphosphate + H2O = 1D-myo-inositol 1,2,4,5,6-pentakisphosphate + phosphate [RHEA:16989]
  1D-myo-inositol 2,3-bisphosphate + H2O = 1D-myo-inositol 2-phosphate + phosphate [RHEA:77139]
  (2R)-2,3-bisphosphoglycerate + H2O = (2R)-2-phosphoglycerate + phosphate [RHEA:27381]
  1D-myo-inositol 1,2-bisphosphate + H2O = 1D-myo-inositol 2-phosphate + phosphate [RHEA:77135]
  1D-myo-inositol 1,3,4,5,6-pentakisphosphate + H2O = 1D-myo-inositol 1,4,5,6-tetrakisphosphate + phosphate [RHEA:77143]
  1D-myo-inositol 1,2,5,6-tetrakisphosphate + H2O = 1D-myo-inositol 1,2,6-trisphosphate + phosphate [RHEA:77119]
  1D-myo-inositol 1,2,3,5,6-pentakisphosphate + H2O = 1D-myo-inositol 1,2,3,6-tetrakisphosphate + phosphate [RHEA:77111]
  1D-myo-inositol 1,2,6-trisphosphate + H2O = 1D-myo-inositol 1,2-bisphosphate + phosphate [RHEA:77131]
  1D-myo-inositol 1,2,4,5,6-pentakisphosphate + H2O = 1D-myo-inositol 1,2,5,6-tetrakisphosphate + phosphate [RHEA:77115]
  1D-myo-inositol 1,2,3-trisphosphate + H2O = 1D-myo-inositol 2,3-bisphosphate + phosphate [RHEA:77127]
  1D-myo-inositol hexakisphosphate + H2O = 1D-myo-inositol 1,2,3,5,6-pentakisphosphate + phosphate [RHEA:20960]
  1D-myo-inositol 1,4,5,6-tetrakisphosphate + H2O = 1D-myo-inositol 1,4,5-trisphosphate + phosphate [RHEA:77147]
  1D-myo-inositol 1,2,3,6-tetrakisphosphate + H2O = 1D-myo-inositol 1,2,3-trisphosphate + phosphate [RHEA:77123]
Other members. Genes: DPX16_21687 (A0A3N0YK19)
